Acetyl-CoA biosynthesis in Polaribacter filamentus

Class: Metabolic intermediate biosynthesis. Proteins placed by automatic annotation (unreviewed entries).

Sub-pathway: acetyl-CoA from acetate
Step 1 of 2: acetate kinase (EC 2.7.2.1). Genes: ackA (BST83_03520, A0A2S7KUW8)
  acetate + ATP = acetyl phosphate + ADP [RHEA:11352]
Step 2 of 2: phosphate acetyltransferase (EC 2.3.1.8). Genes: BST83_03525 (A0A2S7KUN5)
  acetyl-CoA + phosphate = acetyl phosphate + CoA [RHEA:19521]
